One subsystem of KBase model GCF_000969885.1, a genome-scale metabolic model of Methanosarcina thermophila TM-1: 14 reactions and 15 genes.
The model file names no subsystems; reactions are grouped by the subsystem or pathway that their identifiers have in BiGG, VMH, KEGG or MetaCyc, so a group may be only a fragment of its pathway.

reaction | equation | compartment | EC | gene rule | PMID
rxn00544 | TPP + Acetaldehyde ⇌ 2-Hydroxyethyl-ThPP | cytosol | 4.1.1.1 | MSTHT_RS11180 | -
ATP:pyruvate 2-O-phosphotransferase | ATP + Pyruvate ⇌ ADP + Phosphoenolpyruvate + H+ | cytosol | 2.7.1.40 | pyk | -
2-phospho-D-glycerate hydro-lyase (phosphoenolpyruvate-forming) | 2-Phospho-D-glycerate ⇌ H2O + Phosphoenolpyruvate | cytosol | 4.2.1.11 | eno | -
Acetaldehyde:NAD+ oxidoreductase | H2O + NAD + Acetaldehyde → NADH + Acetate + 2 H+ | cytosol | 1.2.1.3, 1.2.1.5 | MSTHT_RS02060 | -
Acetate:CoA ligase (ADP-forming) | ATP + CoA + Acetate ⇌ ADP + Phosphate + Acetyl-CoA | cytosol | 6.2.1.13 | MSTHT_RS05405 | -
2-Phospho-D-glycerate 2,3-phosphomutase | 2-Phospho-D-glycerate ⇌ 3-Phosphoglycerate | cytosol | 5.4.2.1, 5.4.2.11, 5.4.2.12 | MSTHT_RS03550 or gpmI | -
ATP:3-phospho-D-glycerate 1-phosphotransferase | ATP + 3-Phosphoglycerate ⇌ ADP + 1,3-Bisphospho-D-glycerate | cytosol | 2.7.2.3 | MSTHT_RS05510 | -
D-Glyceraldehyde-3-phosphate:NAD+ oxidoreductase(phosphorylating) | NAD + Phosphate + Glyceraldehyde3-phosphate ⇌ NADH + H+ + 1,3-Bisphospho-D-glycerate | cytosol | 1.2.1.12, 1.2.1.59 | MSTHT_RS02305 | -
D-Glyceraldehyde-3-phosphate:NADP+ oxidoreductase(phosphorylating) | NADPH + H+ + 1,3-Bisphospho-D-glycerate → NADP + Phosphate + Glyceraldehyde3-phosphate | cytosol | 1.2.1.13, 1.2.1.59 | MSTHT_RS02305 | -
D-glyceraldehyde-3-phosphate aldose-ketose-isomerase | Glyceraldehyde3-phosphate ⇌ Glycerone-phosphate | cytosol | 5.3.1.1 | tpiA | -
alpha-D-Glucose 6-phosphate ketol-isomerase | D-glucose-6-phosphate ⇌ beta-D-Glucose 6-phosphate | cytosol | 5.1.3.15, 5.3.1.9 | MSTHT_RS06760 and MSTHT_RS06165 | -
beta-D-Glucose 6-phosphate ketol-isomerase | beta-D-Glucose 6-phosphate ⇌ D-fructose-6-phosphate | cytosol | 5.3.1.9 | MSTHT_RS06760 and MSTHT_RS06165 | -
pyruvate:thiamin diphosphate acetaldehydetransferase (decarboxylating) | Pyruvate + TPP + H+ → CO2 + 2-Hydroxyethyl-ThPP | cytosol | 1.2.4.1, 2.2.1.6, 4.1.1.1 | MSTHT_RS11180 or (MSTHT_RS12500 and ilvN and MSTHT_RS12470) | -
alpha-D-Glucose 1-phosphate 1,6-phosphomutase | D-glucose-6-phosphate → Glucose-1-phosphate | cytosol | 5.4.2.2, 5.4.2.5 | - | -

Subsystem: Glycolysis / Gluconeogenesis